Phenylalanine, tyrosine and tryptophan biosynthesis - Neomoorella humiferrea
KEGG pathway mhui00400
Organism: Neomoorella humiferrea (Prokaryotes > Bacteria > Clostridia > Neomoorella)
Genes are placed on KEGG's reference pathway by orthology. The organism may not use every step.
Only part of this genome's gene assignments is listed here.
Class: Metabolism > Amino acid metabolism

Shikimate pathway, phosphoenolpyruvate + erythrose-4P => chorismate (module M00022, partly present)
1) Phosphoenolpyruvate + D-Erythrose 4-phosphate => 2-Dehydro-3-deoxy-D-arabino-heptonate 7-phosphate. Phosphoenolpyruvate + D-Erythrose 4-phosphate + H2O <=> 2-Dehydro-3-deoxy-D-arabino-heptonate 7-phosphate + Orthophosphate (R01826, EC 2.5.1.54). Catalysed by 3-deoxy-7-phosphoheptulonate synthase: aroF_1 (MHLNE_14110), aroF_2 (MHLNE_24920).
2) 2-Dehydro-3-deoxy-D-arabino-heptonate 7-phosphate => 3-Dehydroquinate. 2-Dehydro-3-deoxy-D-arabino-heptonate 7-phosphate <=> 3-Dehydroquinate + Orthophosphate (R03083, EC 4.2.3.4). Catalysed by 3-dehydroquinate synthase: aroB (MHLNE_15650).
3) 3-Dehydroquinate <=> 3-Dehydroshikimate. 3-Dehydroquinate <=> 3-Dehydroshikimate + H2O (R03084, EC 4.2.1.10). Catalysed by 3-dehydroquinate dehydratase II: yqhS (MHLNE_15490).
4) 3-Dehydroshikimate <=> Shikimate. Shikimate + NADP+ <=> 3-Dehydroshikimate + NADPH + H+ (R02413, EC 1.1.1.25). Catalysed by shikimate dehydrogenase: aroE (MHLNE_15680).
5) Shikimate => Shikimate 3-phosphate. ATP + Shikimate <=> ADP + Shikimate 3-phosphate (R02412, EC 2.7.1.71). Catalysed by shikimate kinase: aroK (MHLNE_15660).
6) Shikimate 3-phosphate <=> 5-O-(1-Carboxyvinyl)-3-phosphoshikimate. Reaction R03460.
7) 5-O-(1-Carboxyvinyl)-3-phosphoshikimate => Chorismate. 5-O-(1-Carboxyvinyl)-3-phosphoshikimate <=> Chorismate + Orthophosphate (R01714, EC 4.2.3.5). Catalysed by chorismate synthase: aroC (MHLNE_15670).

Further reactions
* Phenylpyruvate <=> L-Phenylalanine. L-Phenylalanine + 2-Oxoglutarate <=> Phenylpyruvate + L-Glutamate (R00694, EC 2.6.1.1, 2.6.1.9). Catalysed by aspartate aminotransferase: MHLNE_14880; histidinol-phosphate aminotransferase: hisC (MHLNE_04890).
* 3-(4-Hydroxyphenyl)pyruvate <=> L-Tyrosine. L-Tyrosine + 2-Oxoglutarate <=> 3-(4-Hydroxyphenyl)pyruvate + L-Glutamate (R00734, EC 2.6.1.1, 2.6.1.9). Catalysed by aspartate aminotransferase: MHLNE_14880; histidinol-phosphate aminotransferase: hisC.
